Organism: Vespula vulgaris. Proteins placed by automatic annotation (unreviewed entries).

Member: ribonucleoside-diphosphate reductase (EC 1.17.4.1). Genes: HZH66_012398 (A0A834J8Z4), HZH66_010377 (A0A834MYI2)
  a 2'-deoxyribonucleoside 5'-diphosphate + [thioredoxin]-disulfide + H2O = a ribonucleoside 5'-diphosphate + [thioredoxin]-dithiol [RHEA:23252]

Pathway: DNA replication (genetic information processing) in Vespula vulgaris.
